# Cell wall organisation > hemicellulose > xylan > biosynthesis > glucuronosyltransferase activities > glucuronoxylan glucuronosyltransferase (IRX7)

Organism: Brassica napus
Source: MapMan bin assignment (PLAZA 5.0)

Genes assigned to this bin (7):
- A10p18090
- C09p53650
- A07p18640
- A04p21340
- C03p12620
- A03p10960
- C04p57260

Identifier: 21.2.2.1.2.2
Parent bin: Cell wall organisation > hemicellulose > xylan > biosynthesis > glucuronosyltransferase activities
